Pyruvate fermentation in Faecalicoccus pleomorphus

Class: Fermentation. Proteins placed by automatic annotation (unreviewed entries).

Sub-pathway: formate from pyruvate
Step 1 of 1: formate C-acetyltransferase (EC 2.3.1.54). Genes: pflB (NCTC11087_00077, A0A380LJ64)
  formate + acetyl-CoA = pyruvate + CoA [RHEA:11844]
